Pathway: Riboflavin metabolism - Dermacentor silvarum
KEGG pathway dsv00740
Organism: Dermacentor silvarum (Eukaryotes > Animals > other Arthropods > Chelicerates)
Projected from a reference pathway through KEGG orthologs, so not all of it need apply to this organism.
Class: Metabolism > Metabolism of cofactors and vitamins

Reactions:
- Riboflavin => FMN. ATP + Riboflavin <=> ADP + FMN (R00549, EC 2.7.1.26). Catalysed by riboflavin kinase: Rfk (119456040).
- FMN => FAD. ATP + FMN <=> Diphosphate + FAD (R00161, EC 2.7.7.2). Catalysed by FAD synthetase: 119442178.
- FMN => Riboflavin. FMN + H2O <=> Riboflavin + Orthophosphate (R00548, EC 3.1.3.2). Catalysed by tartrate-resistant acid phosphatase type 5: 119454624; low molecular weight phosphotyrosine protein phosphatase: 119433295, 119433296; lysosomal acid phosphatase: 119439950, 119442408, 119461433.
- Riboflavin => Reduced riboflavin. Reduced riboflavin + NADP+ <=> Riboflavin + NADPH + H+ (R05707, EC 1.5.1.30). Catalysed by biliverdin reductase / flavin reductase: 119458384.
- FAD => FMN. FAD + H2O <=> AMP + FMN (R00160, EC 3.6.1.9). Catalysed by ectonucleotide pyrophosphatase/phosphodiesterase family member 1/3: 119431185.
- FAD => FADH2. FAD + NADPH + H+ <=> FADH2 + NADP+ (R09520, EC 1.5.1.30). Catalysed by biliverdin reductase / flavin reductase: 119458384.
